Pyrroloquinoline quinone biosynthesis in Metapseudomonas resinovorans NBRC 106553

Class: Cofactor biosynthesis. Proteins placed by automatic annotation (unreviewed entries).

Member: pyrroloquinoline-quinone synthase (EC 1.3.3.11). Genes: pqqC (PCA10_31300, S6AFP8)
  6-(2-amino-2-carboxyethyl)-7,8-dioxo-1,2,3,4,7,8-hexahydroquinoline-2,4-dicarboxylate + 3 O2 = pyrroloquinoline quinone + 2 H2O2 + 2 H2O + H(+) [RHEA:10692]
Member: PqqA peptide cyclase (EC 1.21.98.4). Genes: pqqE (PCA10_31280, S6AJY0)
  [PQQ precursor protein] + S-adenosyl-L-methionine = E-Y cross-linked-[PQQ precursor protein] + 5'-deoxyadenosine + L-methionine + H(+) [RHEA:56836]
Other members. Genes: pqqB (PCA10_31310, S6AS72), pqqF (PCA10_31560, S6AS90), pqqD (PCA10_31290, S6AWC6)
